Organism: Halteria grandinella. Proteins placed by automatic annotation (unreviewed entries).

Other members. Genes: FGO68_gene4027 (A0A8J8P191)

Pathway: beta-alanine biosynthesis (amino-acid biosynthesis) in Halteria grandinella.
